MapMan bin: Nutrient uptake > metal homeostasis > copper > regulation > copper homeostasis co-regulator (KIN17)
Species: Elaeis guineensis
Database: MapMan bin assignment (PLAZA 5.0)
Identifier: 25.4.3.1.2
Parent bin: Nutrient uptake > metal homeostasis > copper > regulation

Genes assigned to this bin (1):
- p5.00_sc00003_p0044
